L-alanine degradation via transaminase pathway in Gossypium laxum

Class: Amino-acid degradation. Proteins placed by automatic annotation (unreviewed entries).

Sub-pathway: pyruvate from L-alanine
Step 1 of 1: alanine--glyoxylate transaminase (EC 2.6.1.44); glycine transaminase (EC 2.6.1.4). Genes: Golax_010765 (A0A7J8ZII6)
  glyoxylate + L-alanine = glycine + pyruvate [RHEA:24248]
  glycine + 2-oxoglutarate = glyoxylate + L-glutamate [RHEA:14089]

Not placed at a step:
Other members. Genes: Golax_007831 (A0A7J9A898)
